# Secondary metabolism > terpenoids > isoprenyl diphosphate biosynthesis > isoprenyl diphosphate synthase (IDS)

Organism: Miscanthus sinensis
Source: MapMan bin assignment (PLAZA 5.0)

Genes assigned to this bin (6):
- Misin03G312800
- Misin04G333300
- Misin05G089400
- Misin06G093800
- Misin07G435900
- Misin08G234300

Identifier: 9.1.3.3
Parent bin: Secondary metabolism > terpenoids > isoprenyl diphosphate biosynthesis
